Organism: Aspergillus ochraceoroseus. Proteins placed by automatic annotation (unreviewed entries).

Other members. Genes: AOCH_003532 (A0A0F8U516)

Pathway: L-alanine degradation via transaminase pathway (amino-acid degradation) in Aspergillus ochraceoroseus.
